Hydrogen sulfide biosynthesis in Thiemannella venezuelensis

Class: Sulfur metabolism. Proteins placed by automatic annotation (unreviewed entries).

Sub-pathway: sulfite from sulfate
Step 1 of 3: sulfate adenylyltransferase (EC 2.7.7.4). Genes: cysN (FHS22_001987, A0A841CZK5)
  sulfate + ATP + H(+) = adenosine 5'-phosphosulfate + diphosphate [RHEA:18133]
Step 2 of 3: adenylyl-sulfate kinase (EC 2.7.1.25). Genes: cysC (FHS22_001999, A0A841CXQ5)
  adenosine 5'-phosphosulfate + ATP = 3'-phosphoadenylyl sulfate + ADP + H(+) [RHEA:24152]
